Regulon: LPERR02G00380 targets
Species: Leersia perrieri
Database: PlantRegMap
Method: promoter scan with the factor's binding motif, no further support

Genes with the motif in their promoter (410):
EPlLPEG00000000031, EPlLPEG00000000321, EPlLPEG00000000333, EPlLPEG00000000690, EPlLPEG00000000733, EPlLPEG00000000803, EPlLPEG00000001025, EPlLPEG00000001029, EPlLPEG00000001031, EPlLPEG00000001032, EPlLPEG00000001033, EPlLPEG00000001034, EPlLPEG00000001036, EPlLPEG00000001037, EPlLPEG00000001038, EPlLPEG00000001039, EPlLPEG00000001040, EPlLPEG00000001246, EPlLPEG00000001248, EPlLPEG00000001603, EPlLPEG00000001763, EPlLPEG00000001836, EPlLPEG00000001881, EPlLPEG00000001887, EPlLPEG00000001929,
LPERR01G00750, LPERR01G01100, LPERR01G01690, LPERR01G01710, LPERR01G01790, LPERR01G03870, LPERR01G04740, LPERR01G06460, LPERR01G06510, LPERR01G06930, LPERR01G08080, LPERR01G08200, LPERR01G08700, LPERR01G09120, LPERR01G10550, LPERR01G12640, LPERR01G13250, LPERR01G13500, LPERR01G13520, LPERR01G15090, LPERR01G16170, LPERR01G16520, LPERR01G16670, LPERR01G17860, LPERR01G20630,
LPERR01G21180, LPERR01G21580, LPERR01G22350, LPERR01G22600, LPERR01G24170, LPERR01G27140, LPERR01G27420, LPERR01G30880, LPERR01G32410, LPERR01G33690, LPERR01G34150, LPERR01G34440, LPERR01G34630, LPERR01G35120, LPERR01G36430, LPERR01G36680, LPERR01G37630, LPERR01G38670, LPERR01G40130, LPERR02G00680, LPERR02G00770, LPERR02G01490, LPERR02G02430, LPERR02G02840, LPERR02G03350,
LPERR02G03880, LPERR02G06940, LPERR02G09310, LPERR02G09390, LPERR02G09540, LPERR02G10390, LPERR02G10640, LPERR02G11540, LPERR02G14890, LPERR02G15130, LPERR02G16100, LPERR02G16160, LPERR02G16390, LPERR02G16560, LPERR02G17190, LPERR02G17280, LPERR02G18460, LPERR02G19160, LPERR02G21790, LPERR02G22630, LPERR02G23130, LPERR02G23850, LPERR02G24220, LPERR02G24970, LPERR02G26520,
LPERR02G27790, LPERR02G27800, LPERR02G27960, LPERR02G28390, LPERR02G29870, LPERR02G30970, LPERR02G31450, LPERR03G01440, LPERR03G01600, LPERR03G06370, LPERR03G06410, LPERR03G06580, LPERR03G07140, LPERR03G08810, LPERR03G09520, LPERR03G10250, LPERR03G13730, LPERR03G14860, LPERR03G16940, LPERR03G17870, LPERR03G18220, LPERR03G18530, LPERR03G19010, LPERR03G20520, LPERR03G21310,
LPERR03G21980, LPERR03G24290, LPERR03G24300, LPERR03G24510, LPERR03G26680, LPERR03G27050, LPERR03G27360, LPERR03G27720, LPERR03G28670, LPERR03G28740, LPERR03G30100, LPERR03G31650, LPERR03G33850, LPERR03G34080, LPERR03G34740, LPERR04G00800, LPERR04G02360, LPERR04G02500, LPERR04G04050, LPERR04G04430, LPERR04G05650, LPERR04G06140, LPERR04G06340, LPERR04G06590, LPERR04G06970,
LPERR04G07730, LPERR04G07820, LPERR04G08430, LPERR04G09630, LPERR04G10090, LPERR04G13210, LPERR04G14120, LPERR04G16240, LPERR04G17080, LPERR04G19350, LPERR04G19440, LPERR04G19690, LPERR04G19840, LPERR04G20160, LPERR04G20170, LPERR04G20280, LPERR04G20750, LPERR04G20830, LPERR04G21270, LPERR04G22230, LPERR04G22240, LPERR04G22370, LPERR04G23310, LPERR04G23520, LPERR04G23840,
LPERR04G23940, LPERR04G23970, LPERR04G25160, LPERR05G00510, LPERR05G00860, LPERR05G01040, LPERR05G01800, LPERR05G02030, LPERR05G02230, LPERR05G02370, LPERR05G02920, LPERR05G02930, LPERR05G03890, LPERR05G03940, LPERR05G04770, LPERR05G05050, LPERR05G05980, LPERR05G07050, LPERR05G07090, LPERR05G08140, LPERR05G08390, LPERR05G08910, LPERR05G09200, LPERR05G10460, LPERR05G10580,
LPERR05G10680, LPERR05G11170, LPERR05G11870, LPERR05G12650, LPERR05G12680, LPERR05G12840, LPERR05G13260, LPERR05G13520, LPERR05G15190, LPERR05G17120, LPERR05G17220, LPERR05G17330, LPERR05G18090, LPERR05G19550, LPERR05G20950, LPERR05G21360, LPERR05G21580, LPERR05G22750, LPERR05G23520, LPERR06G00560, LPERR06G00720, LPERR06G01420, LPERR06G01440, LPERR06G02150, LPERR06G03030,
LPERR06G03310, LPERR06G03540, LPERR06G05310, LPERR06G06000, LPERR06G09000, LPERR06G09390, LPERR06G10170, LPERR06G11280, LPERR06G12900, LPERR06G14660, LPERR06G14730, LPERR06G14830, LPERR06G15640, LPERR06G15920, LPERR06G16690, LPERR06G16740, LPERR06G17360, LPERR06G17630, LPERR06G19910, LPERR06G20010, LPERR06G20130, LPERR06G20390, LPERR06G21570, LPERR06G22020, LPERR06G22340,
LPERR06G22540, LPERR06G22890, LPERR07G00370, LPERR07G01580, LPERR07G01940, LPERR07G02630, LPERR07G02640, LPERR07G03680, LPERR07G04750, LPERR07G05200, LPERR07G05340, LPERR07G05440, LPERR07G05840, LPERR07G06060, LPERR07G06240, LPERR07G06430, LPERR07G07660, LPERR07G08080, LPERR07G08800, LPERR07G08810, LPERR07G09680, LPERR07G10520, LPERR07G10820, LPERR07G11610, LPERR07G11650,
LPERR07G12480, LPERR07G14950, LPERR07G17320, LPERR07G17630, LPERR07G17740, LPERR07G17820, LPERR07G18200, LPERR07G18940, LPERR07G19940, LPERR07G21980, LPERR07G23140, LPERR07G23850, LPERR08G01920, LPERR08G01940, LPERR08G02100, LPERR08G02540, LPERR08G03690, LPERR08G03850, LPERR08G04010, LPERR08G04790, LPERR08G05400, LPERR08G06220, LPERR08G08510, LPERR08G09590, LPERR08G10350,
LPERR08G11040, LPERR08G11520, LPERR08G12490, LPERR08G12740, LPERR08G13410, LPERR08G13910, LPERR08G14480, LPERR08G14540, LPERR08G16550, LPERR08G17690, LPERR08G18470, LPERR08G18530, LPERR08G19030, LPERR09G01140, LPERR09G01390, LPERR09G01510, LPERR09G01900, LPERR09G02170, LPERR09G02810, LPERR09G05050, LPERR09G05550, LPERR09G05710, LPERR09G05730, LPERR09G06290, LPERR09G06920,
LPERR09G07470, LPERR09G07750, LPERR09G08450, LPERR09G09350, LPERR09G11640, LPERR09G13420, LPERR09G15050, LPERR09G15110, LPERR09G15730, LPERR09G15990, LPERR09G16190, LPERR09G16420, LPERR09G16500, LPERR10G01390, LPERR10G01510, LPERR10G02340, LPERR10G03200, LPERR10G04100, LPERR10G05190, LPERR10G05540, LPERR10G05780, LPERR10G05860, LPERR10G06630, LPERR10G06720, LPERR10G07080,
LPERR10G08140, LPERR10G08150, LPERR10G08330, LPERR10G08820, LPERR10G09160, LPERR10G12120, LPERR10G13930, LPERR10G15230, LPERR10G15490, LPERR10G15750, LPERR11G00670, LPERR11G01410, LPERR11G02100, LPERR11G02760, LPERR11G03190, LPERR11G04400, LPERR11G04490, LPERR11G04690, LPERR11G05630, LPERR11G05850, LPERR11G06060, LPERR11G07030, LPERR11G08230, LPERR11G08920, LPERR11G09230,
LPERR11G09850, LPERR11G11260, LPERR11G16030, LPERR11G17420, LPERR11G17460, LPERR11G17820, LPERR11G18210, LPERR11G19430, LPERR12G00220, LPERR12G00260, LPERR12G00640, LPERR12G01740, LPERR12G02730, LPERR12G03330, LPERR12G03430, LPERR12G04040, LPERR12G04750, LPERR12G04980, LPERR12G04990, LPERR12G05570, LPERR12G07130, LPERR12G07690, LPERR12G07840, LPERR12G07900, LPERR12G09620,
LPERR12G10040, LPERR12G10410, LPERR12G10640, LPERR12G10720, LPERR12G11530, LPERR12G11630, LPERR12G13210, LPERR12G13410, LPERR12G15320, LPERR12G16900
